Lipid metabolism > fatty acid biosynthesis > endoplasmic reticulum-localized fatty acid elongase (FAE) system > very long chain fatty acid elongation
Oryza sativa ssp. indica, MapMan bin assignment (PLAZA 5.0)

Identifier: 5.1.6.2
Parent bin: Lipid metabolism > fatty acid biosynthesis > endoplasmic reticulum-localized fatty acid elongase (FAE) system
Child terms with annotated genes: Lipid metabolism > fatty acid biosynthesis > endoplasmic reticulum-localized fatty acid elongase (FAE) system > very long chain fatty acid elongation > catalytic protein (CER2) (1)

Lipid metabolism > fatty acid biosynthesis > endoplasmic reticulum-localized fatty acid elongase (FAE) system > very long chain fatty acid elongation > catalytic protein (CER2) (1):
- OsR498G0409263100.01
